# Aminoacyl-tRNA biosynthesis - Paraburkholderia terrae
KEGG pathway pter00970
Organism: Paraburkholderia terrae (Prokaryotes > Bacteria > Betaproteobacteria > Paraburkholderia)
Genes are placed on KEGG's reference pathway by orthology. The organism may not use every step.
Class: Genetic Information Processing > Translation

Reactions:
- L-Tyrosine => L-Tyrosyl-tRNA(Tyr). ATP + L-Tyrosine + tRNA(Tyr) <=> AMP + Diphosphate + L-Tyrosyl-tRNA(Tyr) (R02918, EC 6.1.1.1). Catalysed by tyrosyl-tRNA synthetase: C2L65_13225.
- L-Alanine => L-Alanyl-tRNA. ATP + L-Alanine + tRNA(Ala) <=> AMP + Diphosphate + L-Alanyl-tRNA (R03038, EC 6.1.1.7). Catalysed by alanyl-tRNA synthetase: C2L65_04845.
- L-Arginine => L-Arginyl-tRNA(Arg). ATP + L-Arginine + tRNA(Arg) <=> AMP + Diphosphate + L-Arginyl-tRNA(Arg) (R03646, EC 6.1.1.19). Catalysed by arginyl-tRNA synthetase: C2L65_01030.
- L-Asparaginyl-tRNA(Asn) => L-Aspartyl-tRNA(Asn). L-Asparaginyl-tRNA(Asn) + L-Glutamate + Orthophosphate + ADP <=> L-Aspartyl-tRNA(Asn) + L-Glutamine + ATP + H2O (R04212, EC 6.3.5.6). Catalysed by aspartyl-tRNA(Asn)/glutamyl-tRNA(Gln) amidotransferase subunit A: C2L65_00255, C2L65_31315, C2L65_41125, C2L65_03795; aspartyl-tRNA(Asn)/glutamyl-tRNA(Gln) amidotransferase subunit B: gatB (C2L65_00260); aspartyl-tRNA(Asn)/glutamyl-tRNA(Gln) amidotransferase subunit C: C2L65_00250.
- L-Cysteine => L-Cysteinyl-tRNA(Cys). ATP + L-Cysteine + tRNA(Cys) <=> AMP + Diphosphate + L-Cysteinyl-tRNA(Cys) (R03650, EC 6.1.1.16). Catalysed by cysteinyl-tRNA synthetase: C2L65_39260, C2L65_06025; cysteinyl-tRNA synthetase, unknown class: C2L65_21910.
- L-Glutamine => Glutaminyl-tRNA. ATP + L-Glutamine + tRNA(Gln) <=> AMP + Diphosphate + Glutaminyl-tRNA (R03652, EC 6.1.1.18). Catalysed by glutaminyl-tRNA synthetase: C2L65_04825.
- Glutaminyl-tRNA => L-Glutamyl-tRNA(Gln). Glutaminyl-tRNA + L-Glutamate + Orthophosphate + ADP <=> L-Glutamyl-tRNA(Gln) + L-Glutamine + ATP + H2O (R03905, EC 6.3.5.7). Catalysed by aspartyl-tRNA(Asn)/glutamyl-tRNA(Gln) amidotransferase subunit A: C2L65_00255, C2L65_31315, C2L65_41125, C2L65_03795; aspartyl-tRNA(Asn)/glutamyl-tRNA(Gln) amidotransferase subunit B: gatB; aspartyl-tRNA(Asn)/glutamyl-tRNA(Gln) amidotransferase subunit C: C2L65_00250.
- Glycine => Glycyl-tRNA(Gly). ATP + Glycine + tRNA(Gly) <=> AMP + Diphosphate + Glycyl-tRNA(Gly) (R03654, EC 6.1.1.14). Catalysed by glycyl-tRNA synthetase alpha chain: glyQ (C2L65_02040); glycyl-tRNA synthetase beta chain: C2L65_02035.
- L-Histidine => L-Histidyl-tRNA(His). ATP + L-Histidine + tRNA(His) <=> AMP + Diphosphate + L-Histidyl-tRNA(His) (R03655, EC 6.1.1.21). Catalysed by histidyl-tRNA synthetase: C2L65_05860.
- L-Isoleucine => L-Isoleucyl-tRNA(Ile). ATP + L-Isoleucine + tRNA(Ile) <=> AMP + Diphosphate + L-Isoleucyl-tRNA(Ile) (R03656, EC 6.1.1.5). Catalysed by isoleucyl-tRNA synthetase: C2L65_03005.
- L-Leucine => L-Leucyl-tRNA. ATP + L-Leucine + tRNA(Leu) <=> AMP + Diphosphate + L-Leucyl-tRNA (R03657, EC 6.1.1.4). Catalysed by leucyl-tRNA synthetase: C2L65_13365.
- L-Lysine => L-Lysyl-tRNA. ATP + L-Lysine + tRNA(Lys) <=> AMP + Diphosphate + L-Lysyl-tRNA (R03658, EC 6.1.1.6). Catalysed by lysyl-tRNA synthetase, class II: lysS (C2L65_05700).
- L-Methionine => L-Methionyl-tRNA. ATP + L-Methionine + tRNA(Met) <=> AMP + Diphosphate + L-Methionyl-tRNA (R03659, EC 6.1.1.10). Catalysed by methionyl-tRNA synthetase: C2L65_11440.
- L-Methionyl-tRNA + 10-Formyltetrahydrofolate <=> Tetrahydrofolate + N-Formylmethionyl-tRNA (R03940, EC 2.1.2.9). Catalysed by methionyl-tRNA formyltransferase: C2L65_00160, C2L65_08725.
- L-Phenylalanine => L-Phenylalanyl-tRNA(Phe). ATP + L-Phenylalanine + tRNA(Phe) <=> AMP + Diphosphate + L-Phenylalanyl-tRNA(Phe) (R03660, EC 6.1.1.20). Catalysed by phenylalanyl-tRNA synthetase alpha chain: C2L65_05145; phenylalanyl-tRNA synthetase beta chain: C2L65_05150.
- L-Proline => L-Prolyl-tRNA(Pro). ATP + L-Proline + tRNA(Pro) <=> AMP + Diphosphate + L-Prolyl-tRNA(Pro) (R03661, EC 6.1.1.15). Catalysed by prolyl-tRNA synthetase: C2L65_13655.
- L-Serine => L-Seryl-tRNA(Ser). ATP + L-Serine + tRNA(Ser) <=> AMP + Diphosphate + L-Seryl-tRNA(Ser) (R03662, EC 6.1.1.11). Catalysed by seryl-tRNA synthetase: C2L65_03375.
- L-Threonine => L-Threonyl-tRNA(Thr). ATP + L-Threonine + tRNA(Thr) <=> AMP + Diphosphate + L-Threonyl-tRNA(Thr) (R03663, EC 6.1.1.3). Catalysed by threonyl-tRNA synthetase: C2L65_05125.
- L-Tryptophan => L-Tryptophanyl-tRNA(Trp). ATP + L-Tryptophan + tRNA(Trp) <=> AMP + Diphosphate + L-Tryptophanyl-tRNA(Trp) (R03664, EC 6.1.1.2). Catalysed by tryptophanyl-tRNA synthetase: C2L65_05810.
- L-Valine => L-Valyl-tRNA(Val). ATP + L-Valine + tRNA(Val) <=> AMP + Diphosphate + L-Valyl-tRNA(Val) (R03665, EC 6.1.1.9). Catalysed by valyl-tRNA synthetase: C2L65_04955.
- L-Aspartate => L-Aspartyl-tRNA(Asp). tRNA(Asp) + L-Aspartate + ATP <=> L-Aspartyl-tRNA(Asp) + Diphosphate + AMP (R05577, EC 6.1.1.12). Catalysed by aspartyl-tRNA synthetase: C2L65_01910.
- L-Glutamate => L-Glutamyl-tRNA(Glu). tRNA(Glu) + L-Glutamate + ATP <=> L-Glutamyl-tRNA(Glu) + Diphosphate + AMP (R05578, EC 6.1.1.17). Catalysed by glutamyl-tRNA synthetase: C2L65_06100.
- L-Serine => L-Seryl-tRNA(Sec). ATP + L-Serine + tRNA(Sec) <=> AMP + Diphosphate + L-Seryl-tRNA(Sec) (R08218, EC 6.1.1.11). Catalysed by seryl-tRNA synthetase: C2L65_03375.
- L-Seryl-tRNA(Sec) => L-Selenocysteinyl-tRNA(Sec). L-Seryl-tRNA(Sec) + Selenophosphoric acid <=> L-Selenocysteinyl-tRNA(Sec) + Orthophosphate (R08219, EC 2.9.1.1). Catalysed by L-seryl-tRNA(Ser) seleniumtransferase: C2L65_17995.

Other genes on the map:
- C2L65_14800: tRNA-Ala [K14218]
- C2L65_06105: tRNA-Ala [K14218]
- C2L65_24355: tRNA-Ala [K14218]
- C2L65_00665: tRNA-Ala [K14218]
- C2L65_10405: tRNA-Ala [K14218]
- C2L65_13885: tRNA-Ala [K14218]
- C2L65_20795: tRNA-Ala [K14218]
- C2L65_07135: tRNA-Ala [K14218]
- C2L65_15600: tRNA-Arg [K14219]
- C2L65_03555: tRNA-Arg [K14219]
- C2L65_03560: tRNA-Arg [K14219]
- C2L65_11155: tRNA-Arg [K14219]
- C2L65_04785: tRNA-Arg [K14219]
- C2L65_04285: tRNA-Asn [K14220]
- C2L65_04280: tRNA-Asn [K14220]
- C2L65_06125: tRNA-Asp [K14221]
- C2L65_08235: tRNA-Asp [K14221]
- C2L65_06115: tRNA-Asp [K14221]
- C2L65_04540: tRNA-Cys [K14222]
- C2L65_01565: tRNA-Gln [K14223]
- C2L65_06110: tRNA-Glu [K14224]
- C2L65_06120: tRNA-Glu [K14224]
- C2L65_03200: tRNA-Gly [K14225]
- C2L65_04530: tRNA-Gly [K14225]
- C2L65_14780: tRNA-Gly [K14225]
- C2L65_04535: tRNA-Gly [K14225]
- C2L65_08930: tRNA-His [K14226]
- C2L65_07130: tRNA-Ile [K14227]
- C2L65_13890: tRNA-Ile [K14227]
- C2L65_10410: tRNA-Ile [K14227]
- C2L65_14805: tRNA-Ile [K14227]
- C2L65_20790: tRNA-Ile [K14227]
- C2L65_24360: tRNA-Ile [K14227]
- C2L65_09225: tRNA-Leu [K14228]
- C2L65_03170: tRNA-Leu [K14228]
- C2L65_09220: tRNA-Leu [K14228]
- C2L65_10605: tRNA-Leu [K14228]
- C2L65_08285: tRNA-Leu [K14228]
- C2L65_12700: tRNA-Lys [K14229]
- C2L65_00110: tRNA-Lys [K14229]
- C2L65_09030: tRNA-Met [K14230]
- C2L65_05545: tRNA-Met [K14230]
- C2L65_02200: tRNA-Met [K14230]
- C2L65_00195: tRNA-Phe [K14231]
- C2L65_13700: tRNA-Pro [K14232]
- C2L65_05165: tRNA-Pro [K14232]
- C2L65_04740: tRNA-Pro [K14232]
- C2L65_06050: tRNA-Ser [K14233]
- C2L65_10205: tRNA-Ser [K14233]
- C2L65_03380: tRNA-Ser [K14233]
- C2L65_03505: tRNA-Ser [K14233]
- C2L65_14775: tRNA-Thr [K14234]
- C2L65_03630: tRNA-Thr [K14234]
- C2L65_14165: tRNA-Thr [K14234]
- C2L65_14765: tRNA-Trp [K14235]
- C2L65_14785: tRNA-Tyr [K14236]
- C2L65_05115: tRNA-Val [K14237]
- C2L65_19865: tRNA-Val [K14237]
- C2L65_04595: tRNA-Val [K14237]
- C2L65_08240: tRNA-Val [K14237]
